Riboflavin biosynthesis in Paracoccus methylarcula

Class: Cofactor biosynthesis. Proteins placed by automatic annotation (unreviewed entries).

Sub-pathway: 2-hydroxy-3-oxobutyl phosphate from D-ribulose 5-phosphate
Step 1 of 1: 3,4-dihydroxy-2-butanone-4-phosphate synthase (EC 4.1.99.12). Genes: ribB (A7A09_019465, A0A3R7P2I2)
  D-ribulose 5-phosphate = (2S)-2-hydroxy-3-oxobutyl phosphate + formate + H(+) [RHEA:18457]

Sub-pathway: 5-amino-6-(D-ribitylamino)uracil from GTP
Step 1 of 4: GTP cyclohydrolase II (EC 3.5.4.25). Genes: ribA (A7A09_009265, A0A422QXG6)
  GTP + 4 H2O = 2,5-diamino-6-hydroxy-4-(5-phosphoribosylamino)-pyrimidine + formate + 2 phosphate + 3 H(+) [RHEA:23704]
Step 2 of 4: diaminohydroxyphosphoribosylaminopyrimidine deaminase (EC 3.5.4.26); 5-amino-6-(5-phosphoribosylamino)uracil reductase (EC 1.1.1.193). Genes: ribD (A7A09_019435, A0A422QSL2)
  2,5-diamino-6-hydroxy-4-(5-phosphoribosylamino)-pyrimidine + H2O + H(+) = 5-amino-6-(5-phospho-D-ribosylamino)uracil + NH4(+) [RHEA:21868]
  5-amino-6-(5-phospho-D-ribitylamino)uracil + NADP(+) = 5-amino-6-(5-phospho-D-ribosylamino)uracil + NADPH + H(+) [RHEA:17845]

Sub-pathway: riboflavin from 2-hydroxy-3-oxobutyl phosphate and 5-amino-6-(D-ribitylamino)uracil
Step 1 of 2: 6,7-dimethyl-8-ribityllumazine synthase (EC 2.5.1.78). Genes: ribH (A7A09_019470, A0A3R7PMZ8), ribH (A7A09_016765, A0A422QTS5)
  (2S)-2-hydroxy-3-oxobutyl phosphate + 5-amino-6-(D-ribitylamino)uracil = 6,7-dimethyl-8-(1-D-ribityl)lumazine + phosphate + 2 H2O + H(+) [RHEA:26152]
